Pathway: Cyanoamino acid metabolism - Mariniflexile rhizosphaerae
KEGG pathway marf00460
Organism: Mariniflexile rhizosphaerae (Prokaryotes > Bacteria > Bacteroidota > Mariniflexile)
The steps and any description are KEGG's general ones. This genome's genes are matched to them by orthology.
Class: Metabolism > Metabolism of other amino acids

## Reactions
L-Asparagine => L-Aspartate. L-Asparagine + H2O <=> L-Aspartate + Ammonia (R00485, EC 3.5.1.1). Catalysed by L-asparaginase: CJ739_1921; L-asparaginase / beta-aspartyl-peptidase: CJ739_1687.
Dhurrin => (S)-4-Hydroxymandelonitrile. Dhurrin + H2O <=> (S)-4-Hydroxymandelonitrile + beta-D-Glucose (R10035, EC 3.2.1.21). Catalysed by beta-glucosidase: CJ739_1007, CJ739_1044, CJ739_1646, CJ739_2059, CJ739_2394, CJ739_2577, CJ739_2580, CJ739_3038, CJ739_3040, CJ739_711.
Glycine <=> L-Serine. 5,10-Methylenetetrahydrofolate + Glycine + H2O <=> Tetrahydrofolate + L-Serine (R00945, EC 2.1.2.1). Catalysed by glycine hydroxymethyltransferase: CJ739_3763.
Prunasin => Mandelonitrile. Prunasin + H2O <=> Mandelonitrile + D-Glucose (R02558, EC 3.2.1.21). Catalysed by beta-glucosidase: CJ739_1007, CJ739_1044, CJ739_1646, CJ739_2059, CJ739_2394, CJ739_2577, CJ739_2580, CJ739_3038, CJ739_3040, CJ739_711.
Amygdalin => Prunasin. Prunasin + D-Glucose <=> Amygdalin + H2O (R02985, EC 3.2.1.21). Catalysed by beta-glucosidase: CJ739_1007, CJ739_1044, CJ739_1646, CJ739_2059, CJ739_2394, CJ739_2577, CJ739_2580, CJ739_3038, CJ739_3040, CJ739_711.
Lotaustralin => (2R)-2-Hydroxy-2-methylbutanenitrile. Lotaustralin + H2O <=> (2R)-2-Hydroxy-2-methylbutanenitrile + beta-D-Glucose (R10039, EC 3.2.1.21). Catalysed by beta-glucosidase: CJ739_1007, CJ739_1044, CJ739_1646, CJ739_2059, CJ739_2394, CJ739_2577, CJ739_2580, CJ739_3038, CJ739_3040, CJ739_711.
Linamarin => Acetone cyanohydrin. Linamarin + H2O <=> Acetone cyanohydrin + beta-D-Glucose (R10040, EC 3.2.1.21). Catalysed by beta-glucosidase: CJ739_1007, CJ739_1044, CJ739_1646, CJ739_2059, CJ739_2394, CJ739_2577, CJ739_2580, CJ739_3038, CJ739_3040, CJ739_711.
